MapMan bin: Chromatin organisation > nucleosome remodeling > ISWI chromatin remodeling complexes > ISWI-CDM complex > component MSI3
Species: Schrenkiella parvula
Database: MapMan bin assignment (PLAZA 5.0)
Identifier: 12.4.2.2.2
Parent bin: Chromatin organisation > nucleosome remodeling > ISWI chromatin remodeling complexes > ISWI-CDM complex

Genes assigned to this bin (1):
- Sp3g29950
